Mitophagy - animal - Pseudochaenichthys georgianus (South Georgia icefish)
KEGG pathway pgeo04137
Organism: Pseudochaenichthys georgianus (South Georgia icefish) (Eukaryotes > Animals > Fishes > other Teleostei)
Projected from a reference pathway through KEGG orthologs, so not all of it need apply to this organism.
Class: Cellular Processes > Transport and catabolism

[Interactions and regulation (reference wiring, genes placed by orthology)]
- 117439963 [AMFR] activates the complex of uba52 group (uba52, rps27a, 117441227 [UBB_C], 117458050 [UBB_C]) + mfn2 group (mfn2, rhot1b, rhot1a, rhot2, fkbp8, fkbp16, tomm70, 117445264 [MFN1]) by ubiquitination.
- smurf1/117447143 [SMURF]/117451746 [SMURF] activates the complex of uba52 group + mfn2 group by ubiquitination.
- traf2b/117452000 [TRAF2]/117456685 [TRAF2] activates the complex of uba52 group + mfn2 group by ubiquitination.
- 117441308 [AMBRA1] activates pink1 and huwe1.
- pink1 activates bcl2l1/117447420 [BCL2L1] by phosphorylation.
- huwe1 activates the complex of uba52 group + mfn2 group by ubiquitination.
- The complex of pink1 + tomm40l/tomm40/si:dkey-71l1.1 + tomm70 + tomm20b/tomm20a + tomm7 activates siah1, arih1 and becn1.
- arih1 activates the complex of uba52 group + mfn2 group by ubiquitination.
- siah1 activates the complex of uba52 group + mfn2 group by ubiquitination.
- mul2/117461800 [MUL1] activates the complex of uba52 group + mfn2 group by ubiquitination.
- 117468405 [USP15] inhibits mfn2 group.
- mfn2 group binds tax1bp1a/tax1bp1b, sqstm1, calcoco2, optn and nbr1b/nbr1a.
- calcoco2 binds gabarapl2 group (gabarapl2, gabarapb, map1lc3a, map1lc3b, map1lc3c, 117443025 [GABARAP], zgc:92606, 117454077 [MAP1LC]).
- sqstm1 binds gabarapl2 group.
- tax1bp1a/tax1bp1b binds gabarapl2 group.
- nbr1b/nbr1a binds gabarapl2 group.
- optn binds gabarapl2 group.
- usp30 inhibits mfn2 group.
- mfn2 binds opa1.
- csnk2a2b group (csnk2a2b, csnk2b, 117446699 [CSNK2A], 117460900 [CSNK2A], 117463605 [CSNK2A], 117460464 [CSNK2B]) inhibits fundc1/117459448 [FUNDC1] by phosphorylation.
- fundc1/117459448 [FUNDC1] binds gabarapl2 group.
- src/117446643 [SRC] inhibits fundc1/117459448 [FUNDC1] by phosphorylation.
- ulk1a/ulk1b activates fundc1/117459448 [FUNDC1], bnip4/zgc:73226 and bnip3la/bnip3lb by phosphorylation.
- bnip3la/bnip3lb binds gabarapl2 group.
- bnip4/zgc:73226 binds gabarapl2 group.
- eif2ak3 activates eif2s1b by phosphorylation.
- eif2s1b activates atf4b.
- hrasb group (hrasb, kras, mrasa, rras, rras2, zgc:55558) indirectly activates hif1al/epas1a/hif1aa.
- hif1al/epas1a/hif1aa induces expression of bnip4/zgc:73226 and bnip3la/bnip3lb.
- mapk9 group (mapk9, mapk10, mapk8a, mapk8b) activates jun/june/117462217 [JUN] by phosphorylation.
- e2f1 induces expression of bnip4/zgc:73226.
- rela represses expression of bnip4/zgc:73226.
- bcl2l13 binds gabarapl2 group.
- fkbp8/fkbp16 binds gabarapl2 group.
- mul2/117461800 [MUL1] binds gabarapl2 group.
- samm50/samm50l binds gabarapl2 group.
- nlrx1 binds gabarapl2 group.
- mtx3 binds gabarapl2 group.
- sp1 induces expression of bnip3la/bnip3lb.
- tp53 induces expression of bnip3la/bnip3lb.
- rabgef1/117452961 [RABGEF1]/117457270 [RABGEF1] activates rab5ab group (rab5ab, rab5b, rab5c, 117455002 [RAB5A], 117464962 [RAB5C]).
- The complex of mon1a/mon1bb + ccz1 activates rab7a/si:dkey-13a21.4/117446650 [RAB7A].
- fis1 activates tbc1d15/tbc1d17/117460279 [TBC1D15].
- tbc1d15/tbc1d17/117460279 [TBC1D15] activates rab7a/si:dkey-13a21.4/117446650 [RAB7A].

[Genes]
- hrasb (117448041): HRas proto-oncogene, GTPase b [K02833]
- uba52 (117445076): ubiquitin-large subunit ribosomal protein L40e [K02927]
- rps27a (117459819): ubiquitin-ribosomal protein eS31 fusion protein [K02977]
- 117446699: casein kinase II subunit alpha [K03097; EC 2.7.11.1]
- csnk2a2b (117448568): casein kinase II subunit alpha' isoform X1 [K03097; EC 2.7.11.1]
- 117460900: casein kinase II subunit alpha-like [K03097; EC 2.7.11.1]
- 117463605: casein kinase II subunit alpha'-like [K03097; EC 2.7.11.1]
- csnk2b (117455106): casein kinase II subunit beta [K03115]
- 117460464: casein kinase II subunit beta [K03115]
- 117452000: TNF receptor-associated factor 2-like isoform X1 [K03173; EC 2.3.2.27]
- traf2b (117456137): TNF receptor-associated factor 2 [K03173; EC 2.3.2.27]
- 117456685: TNF receptor-associated factor 2-like [K03173; EC 2.3.2.27]
- eif2s1b (117440376): eukaryotic translation initiation factor 2 subunit 1b [K03237]
- atf4b (117451381): activating transcription factor 4b [K04374]
- mapk9 (117453597): mitogen-activated protein kinase 9 [K04440; EC 2.7.11.24]
- mapk10 (117455943): mitogen-activated protein kinase 10 isoform X1 [K04440; EC 2.7.11.24]
- mapk8a (117459620): mitogen-activated protein kinase 8 isoform X1 [K04440; EC 2.7.11.24]
- mapk8b (117464330): LOW QUALITY PROTEIN: mitogen-activated protein kinase 8 [K04440; EC 2.7.11.24]
- jun (117445372): transcription factor AP-1 [K04448]
- june (117455908): LOW QUALITY PROTEIN: junE proto-oncogene, AP-1 transcription factor subunit [K04448]
- 117462217: transcription factor AP-1-like [K04448]
- tp53 (117463689): cellular tumor antigen p53 [K04451]
- siah1 (117448570): E3 ubiquitin-protein ligase SIAH1 [K04506; EC 2.3.2.27]
- 117447420: bcl-2-like protein 1 [K04570]
- bcl2l1 (117449218): bcl-2-like protein 1 [K04570]
- 117447143: E3 ubiquitin-protein ligase SMURF2 isoform X1 [K04678; EC 2.3.2.26]
- smurf1 (117450948): E3 ubiquitin-protein ligase SMURF1 isoform X1 [K04678; EC 2.3.2.26]
- 117451746: E3 ubiquitin-protein ligase SMURF2-like [K04678; EC 2.3.2.26]
- sp1 (117446848): transcription factor Sp1 isoform X1 [K04684]
- rela (117463457): LOW QUALITY PROTEIN: transcription factor p65 [K04735]
- pink1 (117440965): serine/threonine-protein kinase PINK1, mitochondrial [K05688; EC 2.7.11.1]
- 117446643: proto-oncogene tyrosine-protein kinase Src-like isoform X1 [K05704; EC 2.7.10.2]
- src (117449444): proto-oncogene tyrosine-protein kinase Src isoform X1 [K05704; EC 2.7.10.2]
- mfn2 (117449196): mitofusin-2 [K06030; EC 3.6.5.-]
- samm50 (117447797): sorting and assembly machinery component 50 homolog A isoform X1 [K07277]
- samm50l (117468447): sorting and assembly machinery component 50 homolog B [K07277]
- kras (117448736): GTPase KRas isoform X1 [K07827]
- zgc:55558 (117450798): GTPase HRas [K07827]
- rras (117441609): ras-related protein R-Ras [K07830]
- rras2 (117467377): ras-related protein R-Ras2 [K07830]
- mrasa (117466462): Ras-related protein M-Ras [K07831]
- rhot1b (117446558): mitochondrial Rho GTPase 1 [K07870; EC 3.6.5.-]
- rhot1a (117450969): mitochondrial Rho GTPase 1 [K07870; EC 3.6.5.-]
- rhot2 (117464550): mitochondrial Rho GTPase 2 [K07871; EC 3.6.5.-]
- 117455002: ras-related protein Rab-5A-like [K07887]
- rab5ab (117460554): RAB5A, member RAS oncogene family, b [K07887]
- rab5b (117443578): ras-related protein Rab-5B [K07888]
- rab5c (117451151): ras-related protein Rab-5C [K07889]
- 117464962: ras-related protein Rab-5C-like [K07889]
- si:dkey-13a21.4 (117446095): ras-related protein Rab-7a [K07897; EC 3.6.5.2]
- 117446650: ras-related protein rab7-like [K07897; EC 3.6.5.2]
- rab7a (117446760): ras-related protein Rab-7a [K07897; EC 3.6.5.2]
- hif1al (117457506): LOW QUALITY PROTEIN: hypoxia inducible factor 1 subunit alpha, like [K08268]
- epas1a (117464457): endothelial PAS domain-containing protein 1 isoform X1 [K08268]
- hif1aa (117467718): hypoxia inducible factor 1 subunit alpha a [K08268]
- becn1 (117464559): beclin-1 [K08334]
- 117443025: gamma-aminobutyric acid receptor-associated protein-like 2 [K08341]
- gabarapl2 (117449255): gamma-aminobutyric acid receptor-associated protein-like 2 [K08341]
- zgc:92606 (117460451): gamma-aminobutyric acid receptor-associated protein-like 1 [K08341]
- gabarapb (117463813): gamma-aminobutyric acid receptor-associated protein [K08341]
- 117441227: polyubiquitin-C [K08770]
- 117458050: polyubiquitin-C-like [K08770]
- eif2ak3 (117467518): eukaryotic translation initiation factor 2-alpha kinase 3 [K08860; EC 2.7.11.1]
- tfe3b (117446594): transcription factor E3b isoform X1 [K09105]
- tfe3a (117449740): transcription factor E3a [K09105]
- foxo3b (117440341): forkhead box protein O3B [K09408]
- foxo6b (117454711): LOW QUALITY PROTEIN: forkhead box protein O6b [K09408]
- 139434812: forkhead box protein O3 [K09408]
- mitfa (117446969): microphthalmia-associated transcription factor-like isoform X1 [K09455]
- 117449867: microphthalmia-associated transcription factor-like isoform X1 [K09455]
- fkbp8 (117445657): FK506-binding protein 8 [K09574; EC 5.2.1.8]
- fkbp16 (117448297): FK506-binding protein 8 [K09574; EC 5.2.1.8]
- map1lc3a (117441514): microtubule-associated proteins 1A/1B light chain 3A [K10435]
- map1lc3b (117448017): microtubule-associated proteins 1A/1B light chain 3B [K10435]
- map1lc3c (117451705): LOW QUALITY PROTEIN: microtubule-associated proteins 1A/1B light chain 3C [K10435]
- 117454077: microtubule-associated proteins 1A/1B light chain 3C-like [K10435]
- huwe1 (117449303): E3 ubiquitin-protein ligase HUWE1 [K10592; EC 2.3.2.26]
- 117439963: E3 ubiquitin-protein ligase AMFR [K10636; EC 2.3.2.36]
- tomm40l (117455076): mitochondrial import receptor subunit TOM40B [K11518]
- si:dkey-71l1.1 (117458703): mitochondrial import receptor subunit TOM40B [K11518]
- tomm40 (117461541): mitochondrial import receptor subunit TOM40 homolog [K11518]
- usp8 (117465186): LOW QUALITY PROTEIN: ubiquitin carboxyl-terminal hydrolase 8 [K11839; EC 3.4.19.12]
- usp30 (117452210): ubiquitin carboxyl-terminal hydrolase 30 isoform X1 [K11851; EC 3.4.19.12]
- arih1 (117447895): ariadne-1 [K11968; EC 2.3.2.31]
- nlrx1 (117457440): NLR family member X1 isoform X1 [K12653]
- vcp (117452284): transitional endoplasmic reticulum ATPase [K13525]
- zgc:136908 (117463772): transitional endoplasmic reticulum ATPase [K13525]
- sqstm1 (117444735): sequestosome-1 [K14381]
- zgc:73226 (117442801): BCL2/adenovirus E1B 19 kDa protein-interacting protein 3 [K15464]
- bnip4 (117459510): BCL2 interacting protein 4 [K15464]
- bnip3la (117452662): BCL2 interacting protein 3 like a [K15465]
- bnip3lb (117456053): LOW QUALITY PROTEIN: BCL2 interacting protein 3 like b [K15465]
- bcl2l13 (117447968): Bcl-2-like protein 13 [K15485]
- tfeb (117446352): transcription factor EB isoform X1 [K15590]
- 117461800: E3 ubiquitin-protein ligase MUL1 [K15688; EC 2.3.2.27]
- mul2 (117462288): E3 ubiquitin-protein ligase MUL1 [K15688; EC 2.3.2.27]
- opa1 (117445298): optic atrophy protein 1 [K17079; EC 3.6.5.5]
- e2f1 (117448986): transcription factor E2F1 [K17454]
- tomm70 (117440605): mitochondrial import receptor subunit TOM70 [K17768]
- tomm20b (117450681): mitochondrial import receptor subunit TOM20 homolog B [K17770]
- tomm20a (117459320): translocase of outer mitochondrial membrane 20 [K17770]
- tomm7 (117455619): mitochondrial import receptor subunit TOM7 homolog [K17771]
- mtx3 (117453109): metaxin [K17776]
- atg9b (117461878): autophagy-related protein 9B [K17907]
- atg9a (117467635): autophagy-related protein 9A [K17907]
- fis1 (117463706): mitochondrial fission 1 protein [K17969]
- 117441308: LOW QUALITY PROTEIN: activating molecule in BECN1-regulated autophagy protein 1-like [K17985]
- fundc1 (117442308): FUN14 domain-containing protein 1 [K17986]
- 117459448: FUN14 domain-containing protein 1 isoform X1 [K17986]
- nbr1b (117451769): next to BRCA1 gene 1 protein isoform X1 [K17987]
- nbr1a (117465115): NBR1 autophagy cargo receptor a isoform X1 [K17987]
- tbc1d17 (117451411): TBC1 domain family member 17 [K19945]
- optn (117439104): optineurin [K19946]
- 117452961: rab5 GDP/GTP exchange factor-like [K20131]
- 117457270: rab5 GDP/GTP exchange factor-like [K20131]
- rabgef1 (117458276): rab5 GDP/GTP exchange factor [K20131]
- tbc1d15 (117441482): TBC1 domain family member 15 [K20168]
- 117460279: TBC1 domain family member 15 [K20168]
- mon1a (117446540): vacuolar fusion protein MON1 homolog A isoform X1 [K20195]
- mon1bb (117447165): vacuolar fusion protein MON1 homolog B [K20195]
- 117468405: ubiquitin carboxyl-terminal hydrolase 15-like isoform X1 [K21343; EC 3.4.19.12]
- tax1bp1a (117455511): tax1-binding protein 1 homolog A isoform X1 [K21347]
- tax1bp1b (117460581): tax1-binding protein 1 homolog B isoform X1 [K21347]
- calcoco2 (117464636): calcium-binding and coiled-coil domain-containing protein 2 isoform X1 [K21348]
- 117445264: LOW QUALITY PROTEIN: mitofusin-1-like [K21356; EC 3.6.5.-]
- ulk1a (117452820): serine/threonine-protein kinase ULK1a isoform X1 [K21357; EC 2.7.11.1]
- ulk1b (117456031): serine/threonine-protein kinase ULK1 [K21357; EC 2.7.11.1]
- ccz1 (117464892): vacuolar fusion protein CCZ1 homolog [K27045]
